S-adenosyl-L-methionine biosynthesis in Microbacterium laevaniformans

Class: Amino-acid biosynthesis. Proteins placed by automatic annotation (unreviewed entries).

Sub-pathway: S-adenosyl-L-methionine from L-methionine
Step 1 of 1: methionine adenosyltransferase (EC 2.5.1.6). Genes: metK (Mlaev_02268, A0A150HBR6)
  L-methionine + ATP + H2O = S-adenosyl-L-methionine + phosphate + diphosphate [RHEA:21080]
